Organism: Thermogutta terrifontis. Proteins placed by automatic annotation (unreviewed entries).

Sub-pathway: AMP from IMP
Step 1 of 2: adenylosuccinate synthase (EC 6.3.4.4). Genes: purA (THTE_1879, A0A286REU9)
  IMP + L-aspartate + GTP = N(6)-(1,2-dicarboxyethyl)-AMP + GDP + phosphate + 2 H(+) [RHEA:15753]
Step 2 of 2: adenylosuccinate lyase (EC 4.3.2.2). Genes: THTE_1692 (A0A286REA0)
  N(6)-(1,2-dicarboxyethyl)-AMP = fumarate + AMP [RHEA:16853]
  (2S)-2-[5-amino-1-(5-phospho-beta-D-ribosyl)imidazole-4-carboxamido]succinate = 5-amino-1-(5-phospho-beta-D-ribosyl)imidazole-4-carboxamide + fumarate [RHEA:23920]

Pathway: AMP biosynthesis via de novo pathway (purine metabolism) in Thermogutta terrifontis.
